AGORA2 Gracilibacillus timonensis CSUR P2481: Tyrosine metabolism
Organism: Gracilibacillus timonensis CSUR P2481
4 reactions and 6 genes.
Reactions are grouped by the subsystem they have in other AGORA2 strains.

1. Fumarylacetoacetase, EC 3.7.1.2
   4-fumarylacetoacetate(2-) + H2O -> Acetoacetate + Fumarate + H+  (cytoplasm)
   Genes: BN6556_RS00980
   Rhea 10247; KEGG R01364; MetaNetX MNXR99706

2. prephenate dehydrogenase, EC 1.3.1.12
   NAD+ + Prephenate -> 3-(4-hydroxyphenyl)pyruvate + CO2 + NADH  (cytoplasm)
   Genes: BN6556_RS15805 or BN6556_RS15810
   MetaNetX MNXR4402

3. Tyrosine Transaminase, EC 2.6.1.1, 2.6.1.5, 2.6.1.57, 2.6.1.9
   2-Oxoglutarate + L-tyrosine <-> 3-(4-hydroxyphenyl)pyruvate + L-glutamate  (cytoplasm)
   Genes: BN6556_RS06570 or BN6556_RS15915 or (BN6556_RS15800 and BN6556_RS15800)
   KEGG R00734; MetaNetX MNXR105000

4. PrephenateNADP+ oxidoreductase(decarboxylating), EC 1.3.1.13
   NADP+ + Prephenate -> 3-(4-hydroxyphenyl)pyruvate + CO2 + NADPH  (cytoplasm)
   Genes: BN6556_RS15805
   MetaNetX MNXR4403